# DEFB133
Organism: Homo sapiens
Evidence: text mining, prediction, high-throughput screens or automatic expansion of pathway diagrams; not curated as such by hand
Identifier: Q30KQ1
Protein name: Beta-defensin 133

Text-mined or predicted regulation:
Transcription factors without a cited paper, each regulates transcription of DEFB133: FOS, FOXA1, STAT1 [PAZAR, DoRothEA confidence D]

Intercellular roles and location: ecm, ligand, secreted